RNA processing > messenger ribonucleoparticle (mRNP) export > TREX/THO mRNP trafficking complex
Medicago truncatula, MapMan bin assignment (PLAZA 5.0)

Identifier: 16.10.1
Parent bin: RNA processing > messenger ribonucleoparticle (mRNP) export
Child terms with annotated genes: RNA processing > messenger ribonucleoparticle (mRNP) export > TREX/THO mRNP trafficking complex > THO subcomplex (6); RNA processing > messenger ribonucleoparticle (mRNP) export > TREX/THO mRNP trafficking complex > mRNA export adaptor activities (7); RNA processing > messenger ribonucleoparticle (mRNP) export > TREX/THO mRNP trafficking complex > helicase (UAP56) (3); RNA processing > messenger ribonucleoparticle (mRNP) export > TREX/THO mRNP trafficking complex > UAP56-associated mRNA export factor (MOS11) (1); RNA processing > messenger ribonucleoparticle (mRNP) export > TREX/THO mRNP trafficking complex > regulatory mRNA export factor (SDE5) (2); RNA processing > messenger ribonucleoparticle (mRNP) export > TREX/THO mRNP trafficking complex > regulatory mRNA export factor (ZC11A) (1)

RNA processing > messenger ribonucleoparticle (mRNP) export > TREX/THO mRNP trafficking complex > THO subcomplex (6):
Medtr4g125950, Medtr2g015520, Medtr7g117220, Medtr3g061450, Medtr3g101790, Medtr8g106090

RNA processing > messenger ribonucleoparticle (mRNP) export > TREX/THO mRNP trafficking complex > mRNA export adaptor activities (7):
Medtr5g084370, Medtr4g063557, Medtr8g099425, Medtr3g065490, Medtr7g024150, Medtr7g024090, Medtr5g041970

RNA processing > messenger ribonucleoparticle (mRNP) export > TREX/THO mRNP trafficking complex > helicase (UAP56) (3):
Medtr3g107420 Medtr4g010565 Medtr1g012420

RNA processing > messenger ribonucleoparticle (mRNP) export > TREX/THO mRNP trafficking complex > UAP56-associated mRNA export factor (MOS11) (1):
- Medtr7g100260

RNA processing > messenger ribonucleoparticle (mRNP) export > TREX/THO mRNP trafficking complex > regulatory mRNA export factor (SDE5) (2):
Medtr2g013430 Medtr3g463770

RNA processing > messenger ribonucleoparticle (mRNP) export > TREX/THO mRNP trafficking complex > regulatory mRNA export factor (ZC11A) (1):
Medtr4g114040
